# Teichoic acid biosynthesis - Nocardia nova
KEGG pathway nno00552
Organism: Nocardia nova (Prokaryotes > Bacteria > Actinomycetota > Nocardia)
Derived from the reference map by orthology, which does not show that the pathway is active here.
Class: Metabolism > Glycan biosynthesis and metabolism

Teichoic acids (TAs) are a class of cell surface glycopolymers found in the cell wall of Gram-positive bacteria. They are anionic polymers consisting of glycerol phosphate (GroP) or ribitol phosphate (RboP) repeat units linked by phosphodiester bonds. There are two types of teichoic acids: wall teichoic acid (WTA), which is attached to peptidoglycan by a disaccharide linkage unit, and lipoteichoic acid (LTA), which is attached to the plasma membrane by the Glc-DAG anchor. The repat units of both WTA and LTA may further be modified by glycosyl residues and/or D-alanine esters, generating structural variations.

Reactions:
di-trans,poly-cis-Undecaprenyl diphosphate => di-trans,poly-cis-Undecaprenyl phosphate. di-trans,poly-cis-Undecaprenyl diphosphate + H2O <=> di-trans,poly-cis-Undecaprenyl phosphate + Orthophosphate (R05627, EC 3.6.1.27). Catalysed by undecaprenyl-diphosphatase: NONO_c12290, uppP (NONO_c57330).
UDP-N-acetyl-D-glucosamine + di-trans,poly-cis-Undecaprenyl phosphate => N-Acetyl-alpha-D-glucosaminyl-diphospho-ditrans,octacis-undecaprenol. UDP-N-acetyl-D-glucosamine + di-trans,poly-cis-Undecaprenyl phosphate <=> N-Acetyl-alpha-D-glucosaminyl-diphospho-ditrans,octacis-undecaprenol + UMP (R12859, EC 2.7.8.33). Catalysed by UDP-GlcNAc:undecaprenyl-phosphate/decaprenyl-phosphate GlcNAc-1-phosphate transferase: wecA (NONO_c12510).
UDP-D-glucose + 1,2-Diacyl-sn-glycerol => alpha-Glc-DAG. UDP-D-glucose + 1,2-Diacyl-sn-glycerol <=> UDP + alpha-Glc-DAG (R12902, EC 2.4.1.337). Catalysed by 1,2-diacylglycerol 3-alpha-glucosyltransferase: NONO_c35160.
